A KEGG organism pathway
Organism: Dyadobacter chenhuakuii (Prokaryotes > Bacteria > Bacteroidota > Dyadobacter)
Derived from the reference map by orthology, which does not show that the pathway is active here.

## Reaction sequence 1 (genes listed for only part of it)
1. GTP => 2,5-Diamino-6-(5-phospho-D-ribosylamino)pyrimidin-4(3H)-one. GTP + 4 H2O <=> Formate + 2,5-Diamino-6-(5-phospho-D-ribosylamino)pyrimidin-4(3H)-one + 2 Orthophosphate (R00425, EC 3.5.4.25). Catalysed by 3,4-dihydroxy 2-butanone 4-phosphate synthase / GTP cyclohydrolase II: NFI80_17525.
2. 2,5-Diamino-6-(5-phospho-D-ribosylamino)pyrimidin-4(3H)-one => 5-Amino-6-(5'-phosphoribosylamino)uracil. 2,5-Diamino-6-(5-phospho-D-ribosylamino)pyrimidin-4(3H)-one + H2O <=> 5-Amino-6-(5'-phosphoribosylamino)uracil + Ammonia (R03459, EC 3.5.4.26). Catalysed by diaminohydroxyphosphoribosylaminopyrimidine deaminase / 5-amino-6-(5-phosphoribosylamino)uracil reductase: ribD (NFI80_15530).
3. 5-Amino-6-(5'-phosphoribosylamino)uracil => 5-Amino-6-(5'-phospho-D-ribitylamino)uracil. 5-Amino-6-(5'-phospho-D-ribitylamino)uracil + NADP+ <=> 5-Amino-6-(5'-phosphoribosylamino)uracil + NADPH + H+ (R03458, EC 1.1.1.193). Catalysed by diaminohydroxyphosphoribosylaminopyrimidine deaminase / 5-amino-6-(5-phosphoribosylamino)uracil reductase: ribD.
4. 5-Amino-6-(5'-phospho-D-ribitylamino)uracil => 5-Amino-6-(1-D-ribitylamino)uracil. Reaction R07280. No gene is listed for this step.
5. New starting compound: D-Ribulose 5-phosphate => L-3,4-Dihydroxybutan-2-one 4-phosphate. D-Ribulose 5-phosphate <=> L-3,4-Dihydroxybutan-2-one 4-phosphate + Formate (R07281, EC 4.1.99.12). Catalysed by 3,4-dihydroxy 2-butanone 4-phosphate synthase / GTP cyclohydrolase II: NFI80_17525.
6. 5-Amino-6-(1-D-ribitylamino)uracil + L-3,4-Dihydroxybutan-2-one 4-phosphate => 6,7-Dimethyl-8-(D-ribityl)lumazine. 5-Amino-6-(1-D-ribitylamino)uracil + L-3,4-Dihydroxybutan-2-one 4-phosphate <=> 6,7-Dimethyl-8-(D-ribityl)lumazine + 2 H2O + Orthophosphate (R04457, EC 2.5.1.78). Catalysed by 6,7-dimethyl-8-ribityllumazine synthase: ribH (NFI80_18465).
7. 6,7-Dimethyl-8-(D-ribityl)lumazine => Riboflavin. 2 6,7-Dimethyl-8-(D-ribityl)lumazine <=> Riboflavin + 5-Amino-6-(1-D-ribitylamino)uracil (R00066, EC 2.5.1.9). Catalysed by riboflavin synthase: NFI80_22845.
8. Riboflavin => FMN. ATP + Riboflavin <=> ADP + FMN (R00549, EC 2.7.1.26). Catalysed by riboflavin kinase / FMN adenylyltransferase: NFI80_06130.
9. FMN => FAD. ATP + FMN <=> Diphosphate + FAD (R00161, EC 2.7.7.2). Catalysed by riboflavin kinase / FMN adenylyltransferase: NFI80_06130.

Name of this pathway: Riboflavin metabolism - Dyadobacter chenhuakuii
KEGG pathway dyc00740
Class: Metabolism > Metabolism of cofactors and vitamins
